# Protein biosynthesis > aminoacyl-tRNA synthetase activities > glutamine-tRNA ligase

Organism: Utricularia gibba
Source: MapMan bin assignment (PLAZA 5.0)

Genes assigned to this bin (2):
- unitig_22.g5575
- unitig_24.g30583

Identifier: 17.2.6
Parent bin: Protein biosynthesis > aminoacyl-tRNA synthetase activities
